L-serine biosynthesis in Acidocella aromatica

Class: Amino-acid biosynthesis. Proteins placed by automatic annotation (unreviewed entries).

Sub-pathway: L-serine from 3-phospho-D-glycerate
Step 1 of 3: phosphoglycerate dehydrogenase (EC 1.1.1.95); 2-oxoglutarate reductase (EC 1.1.1.399). Genes: HNP71_001744 (A0A840VCS5)
  (2R)-3-phosphoglycerate + NAD(+) = 3-phosphooxypyruvate + NADH + H(+) [RHEA:12641]
  (R)-2-hydroxyglutarate + NAD(+) = 2-oxoglutarate + NADH + H(+) [RHEA:49612]
Step 2 of 3: phosphoserine transaminase (EC 2.6.1.52). Genes: HNP71_001745 (A0A840VJY6)
  O-phospho-L-serine + 2-oxoglutarate = 3-phosphooxypyruvate + L-glutamate [RHEA:14329]
Step 3 of 3: phosphoserine phosphatase (EC 3.1.3.3). Genes: HNP71_002214 (A0A840VGC5)
  O-phospho-L-serine + H2O = L-serine + phosphate [RHEA:21208]
  O-phospho-D-serine + H2O = D-serine + phosphate [RHEA:24873]
